Prostaglandin biosynthesis in Chara braunii

Class: Lipid metabolism. Proteins placed by automatic annotation (unreviewed entries).

Member: prostaglandin-E synthase (EC 5.3.99.3). Genes: CBR_g28548 (A0A388JWH2)
  prostaglandin H2 = prostaglandin E2 [RHEA:12893]
  prostaglandin H2 = (12S)-hydroxy-(5Z,8E,10E)-heptadecatrienoate + malonaldehyde [RHEA:48644]
